Organism: Bactrocera dorsalis. Proteins placed by automatic annotation (unreviewed entries).

Member: diphthine--ammonia ligase (EC 6.3.1.14). Genes: LOC105224941 (A0A6I9UUN9)
  diphthine-[translation elongation factor 2] + NH4(+) + ATP = diphthamide-[translation elongation factor 2] + AMP + diphosphate + H(+) [RHEA:19753]
Member: 2-(3-amino-3-carboxypropyl)histidine synthase (EC 2.5.1.108). Genes: LOC105224748 (A0A6J0RI18)
  L-histidyl-[translation elongation factor 2] + S-adenosyl-L-methionine = 2-[(3S)-amino-3-carboxypropyl]-L-histidyl-[translation elongation factor 2] + S-methyl-5'-thioadenosine + H(+) [RHEA:36783]
Member: diphthine methyl ester synthase (EC 2.1.1.314). Genes: LOC105232551 (A0A034W1V3)
  2-[(3S)-amino-3-carboxypropyl]-L-histidyl-[translation elongation factor 2] + 4 S-adenosyl-L-methionine = diphthine methyl ester-[translation elongation factor 2] + 4 S-adenosyl-L-homocysteine + 3 H(+) [RHEA:42652]
Other members. Genes: LOC105226788 (A0A6I9VKE1)

Pathway: peptidyl-diphthamide biosynthesis (protein modification) in Bactrocera dorsalis.
